MapMan bin: Multi-process regulation > phosphatidylinositol and inositol phosphate system > degradation > SAC phosphoinositide phosphatase activities
Species: Magnolia biondii
Database: MapMan bin assignment (PLAZA 5.0)
Identifier: 27.5.2.7
Parent bin: Multi-process regulation > phosphatidylinositol and inositol phosphate system > degradation
Child terms with annotated genes: Multi-process regulation > phosphatidylinositol and inositol phosphate system > degradation > SAC phosphoinositide phosphatase activities > SAC-group-I phosphoinositide 3,5-phosphatase (2); Multi-process regulation > phosphatidylinositol and inositol phosphate system > degradation > SAC phosphoinositide phosphatase activities > SAC-group-II  phosphoinositide 3-/4-phosphatase (1)

Multi-process regulation > phosphatidylinositol and inositol phosphate system > degradation > SAC phosphoinositide phosphatase activities > SAC-group-I phosphoinositide 3,5-phosphatase (2):
- MBI13_g01671_MAGBIO
- MBI19_g36228_MAGBIO

Multi-process regulation > phosphatidylinositol and inositol phosphate system > degradation > SAC phosphoinositide phosphatase activities > SAC-group-II  phosphoinositide 3-/4-phosphatase (1):
MBI12_g36337_MAGBIO
